L-dopa and L-dopachrome biosynthesis

Organism: Chromochloris zofingiensis
Source: CzofingiensisCyc enzyme list, placed on PMN pathways by enzyme name (computationally predicted pathway/genome database)

Identifier: PWY-6481
Synonyms: melanin biosynthesis (proximal phase)
Pathway class: Other Biosynthesis
Evidence in the reference record: computational

Steps:
1. L-tyrosine + dioxygen => dopaquinone + H2O (EC 1.14.18.1; MONOPHENOL-MONOOXYGENASE-RXN)
   enzyme: tyrosinase, encoded by Cz08g14190, Cz02g06130, Cz18g10210
2. dopaquinone => H+ + leucodopachrome (RXN-8483; spontaneous)
3. leucodopachrome + dopaquinone => L-dopachrome + L-dopa (RXN-11369; spontaneous)

Genes (3): Cz08g14190, Cz02g06130, Cz18g10210
